Methylglyoxal degradation in Legionella londiniensis

Class: Secondary metabolite metabolism. Proteins placed by automatic annotation (unreviewed entries).

Sub-pathway: (R)-lactate from methylglyoxal
Step 2 of 2: hydroxyacylglutathione hydrolase (EC 3.1.2.6). Genes: gloB (Llon_0721, A0A0W0VN55)
  an S-(2-hydroxyacyl)glutathione + H2O = a 2-hydroxy carboxylate + glutathione + H(+) [RHEA:21864]
